Pentose phosphate pathway in Kluyveromyces marxianus
Subsystem of ecModel_batch_curated (Yeast-Species-GEMs, ec_Kluyveromyces_marxianus_GEM), a genome-scale metabolic model of Kluyveromyces marxianus. It holds 31 reactions and 21 genes.

- 2-deoxy-D-ribose + ATP + 2.7233e-05 prot_W0T6Q9 => 2-deoxy-D-ribose 5-phosphate + ADP + H+ in the cytoplasm. deoxyribokinase (No1), encoded by RBK1.
- ATP + D-ribose + 2.572e-05 prot_W0T6Q9 => ADP + H+ + ribose-5-phosphate in the cytoplasm. ribokinase (No1), encoded by RBK1.
- ATP + ribose-5-phosphate => AMP + H+ + PRPP in the cytoplasm. phosphoribosylpyrophosphate synthetase (EC 2.7.6.1), encoded by (PRS1 and PRS2) or (PRS1 and PRS3) or (PRS1 and PRS4) or (PRS2 and PRS5) or (PRS4 and PRS5).
- ribose-5-phosphate => alpha-D-ribose 1-phosphate(2-) in the cytoplasm. phosphopentomutase (reversible) (EC 5.4.2.2, 5.4.2.7), encoded by PGM1 or PGM2 or PRM15.
- alpha-D-ribose 1-phosphate(2-) => ribose-5-phosphate in the cytoplasm. phosphopentomutase (EC 5.4.2.2, 5.4.2.7), encoded by PGM1 or PGM2 or PRM15.
- ribose-5-phosphate => D-ribulose 5-phosphate in the cytoplasm. ribose-5-phosphate isomerase (reversible) (EC 5.3.1.6), encoded by RKI1.
- D-ribulose 5-phosphate => ribose-5-phosphate in the cytoplasm. ribose-5-phosphate isomerase (EC 5.3.1.6), encoded by RKI1.
- D-xylulose 5-phosphate + ribose-5-phosphate + 2.851e-06 prot_W0THR5 => glyceraldehyde 3-phosphate + sedoheptulose 7-phosphate in the cytoplasm. transketolase 1 (No1), encoded by TKL2.
- glyceraldehyde 3-phosphate + sedoheptulose 7-phosphate + 2.1368e-05 prot_W0TCV6 => D-erythrose 4-phosphate + D-fructose 6-phosphate in the cytoplasm. transaldolase (No1), encoded by TAL1.
- D-erythrose 4-phosphate + D-xylulose 5-phosphate + 2.851e-06 prot_W0THR5 => D-fructose 6-phosphate + glyceraldehyde 3-phosphate in the cytoplasm. transketolase 2 (No1), encoded by TKL2.
- ATP + D-fructose 6-phosphate + 7.7809e-07 prot_W0T4J4 => ADP + D-fructose 1,6-bisphosphate + H+ in the cytoplasm. phosphofructokinase (No1), encoded by PFK1.
- D-fructose 1,6-bisphosphate + H2O => D-fructose 6-phosphate + phosphate in the cytoplasm. fructose-bisphosphatase (EC 3.1.3.11), encoded by FBP1.
- D-fructose 6-phosphate + 4.2735e-07 prot_W0T4R5 => D-glucose 6-phosphate in the cytoplasm. glucose-6-phosphate isomerase (reversible) (No1), encoded by PGI1.
- D-glucose 6-phosphate => D-glucose 1-phosphate in the cytoplasm. phosphoglucomutase (EC 5.4.2.2), encoded by PGM2 or PGM1.
- D-glucose 1-phosphate => D-glucose 6-phosphate in the cytoplasm. phosphoglucomutase (reversible) (EC 5.4.2.2), encoded by PGM2 or PGM1.
- D-glucose 6-phosphate + NADP(+) + 3.3467e-06 prot_W0TCY6 => 6-O-phosphono-D-glucono-1,5-lactone + H+ + NADPH in the cytoplasm. glucose 6-phosphate dehydrogenase (No1), encoded by ZWF1.
- 6-O-phosphono-D-glucono-1,5-lactone + H2O => 6-phospho-D-gluconate + H+ in the cytoplasm. 6-phosphogluconolactonase (EC 3.1.1.31), encoded by SOL4 or SOL3.
- 6-phospho-D-gluconate + NADP(+) + 3.8052e-06 prot_W0T3V9 => CO2 + D-ribulose 5-phosphate + NADPH in the cytoplasm. phosphogluconate dehydrogenase (No1), encoded by GND2.
- D-ribulose 5-phosphate + 2.1368e-07 prot_W0TD99 => D-xylulose 5-phosphate in the cytoplasm. ribulose 5-phosphate 3-epimerase (No1), encoded by RPE1.
- D-xylulose 5-phosphate + 2.1368e-07 prot_W0TD99 => D-ribulose 5-phosphate in the cytoplasm. ribulose 5-phosphate 3-epimerase (reversible) (No1), encoded by RPE1.
- D-glucose 6-phosphate + 2.7778e-07 prot_W0T4R5 => D-fructose 6-phosphate in the cytoplasm. glucose-6-phosphate isomerase (No1), encoded by PGI1.
- D-erythrose 4-phosphate + D-fructose 6-phosphate + 1.213e-05 prot_W0TCV6 => glyceraldehyde 3-phosphate + sedoheptulose 7-phosphate in the cytoplasm. transaldolase (reversible) (No1), encoded by TAL1.
- dihydroxyacetone phosphate + glyceraldehyde 3-phosphate + 0.13889 prot_W0T9W3 => D-fructose 1,6-bisphosphate in the cytoplasm. fructose-bisphosphate aldolase (reversible) (No1), encoded by FBA1.
- D-fructose 1,6-bisphosphate + 6.0386e-06 prot_W0T9W3 => dihydroxyacetone phosphate + glyceraldehyde 3-phosphate in the cytoplasm. fructose-bisphosphate aldolase (No1), encoded by FBA1.
- D-glyceraldehyde + dihydroxyacetone phosphate + 0.13889 prot_W0T9W3 => D-fructose 1-phosphate in the cytoplasm. D-fructose 1-phosphate D-glyceraldehyde-3-phosphate-lyase (reversible) (No1), encoded by FBA1.
- D-fructose 1-phosphate + 4.5687e-05 prot_W0T9W3 => D-glyceraldehyde + dihydroxyacetone phosphate in the cytoplasm. D-fructose 1-phosphate D-glyceraldehyde-3-phosphate-lyase (No1), encoded by FBA1.
- D-erythrose 4-phosphate + dihydroxyacetone phosphate + 0.13889 prot_W0T9W3 => sedoheptulose 1,7-bisphosphate in the cytoplasm. sedoheptulose 1,7-bisphosphate D-glyceraldehyde-3-phosphate-lyase (reversible) (No1), encoded by FBA1.
- sedoheptulose 1,7-bisphosphate + 0.092593 prot_W0T9W3 => D-erythrose 4-phosphate + dihydroxyacetone phosphate in the cytoplasm. sedoheptulose 1,7-bisphosphate D-glyceraldehyde-3-phosphate-lyase (No1), encoded by FBA1.
- glyceraldehyde 3-phosphate + sedoheptulose 7-phosphate + 2.851e-06 prot_W0THR5 => D-xylulose 5-phosphate + ribose-5-phosphate in the cytoplasm. transketolase 1 (reversible) (No1), encoded by TKL2.
- D-fructose 6-phosphate + glyceraldehyde 3-phosphate + 2.851e-06 prot_W0THR5 => D-erythrose 4-phosphate + D-xylulose 5-phosphate in the cytoplasm. transketolase 2 (reversible) (No1), encoded by TKL2.
- ATP + sedoheptulose 7-phosphate + 7.7809e-07 prot_W0T4J4 => ADP + H+ + sedoheptulose 1,7-bisphosphate in the cytoplasm. phosphofructokinase (s7p) (No1), encoded by PFK1.